MapMan bin: Protein biosynthesis > aminoacyl-tRNA synthetase activities > isoleucine-tRNA ligase
Species: Brassica oleracea
Database: MapMan bin assignment (PLAZA 5.0)
Identifier: 17.2.11
Parent bin: Protein biosynthesis > aminoacyl-tRNA synthetase activities

Genes assigned to this bin (5):
BolC6t35859H BolC2t11771H BolC4t26502H BolC7t44489H BolC7t45663H
